A KEGG organism pathway
Organism: Lentisphaerae bacterium WC36 (Prokaryotes > Bacteria > Lentisphaerota > unclassified Lentisphaerota)
Genes are placed on KEGG's reference pathway by orthology. The organism may not use every step.
Only part of this genome's gene assignments is listed here.

Reactions
* O-Phospho-L-homoserine => L-Threonine. O-Phospho-L-homoserine + H2O <=> L-Threonine + Orthophosphate (R01466, EC 4.2.3.1). Catalysed by threonine synthase: thrC (LJT99_14545).
* 3-Phosphonooxypyruvate <=> O-Phospho-L-serine. O-Phospho-L-serine + 2-Oxoglutarate <=> 3-Phosphonooxypyruvate + L-Glutamate (R04173, EC 2.6.1.52). Catalysed by phosphoserine aminotransferase: serC (LJT99_08935).
* L-Serine => L-Tryptophan. L-Serine + Indoleglycerol phosphate <=> L-Tryptophan + D-Glyceraldehyde 3-phosphate + H2O (R02722, EC 4.2.1.20). Catalysed by tryptophan synthase alpha chain: trpA (LJT99_02990).
* 2-Phospho-D-glycerate <=> 3-Phospho-D-glycerate (R01518, EC 5.4.2.12). Catalysed by 2,3-bisphosphoglycerate-independent phosphoglycerate mutase: gpmI (LJT99_06015); 2,3-bisphosphoglycerate-independent phosphoglycerate mutase: LJT99_12015.

This pathway is Glycine, serine and threonine metabolism - Lentisphaerae bacterium WC36.
KEGG pathway lbac00260
Class: Metabolism > Amino acid metabolism
